N(7)-methylguanine-tRNA biosynthesis in Mycolicibacterium madagascariense

Class: tRNA modification. Proteins placed by automatic annotation (unreviewed entries).

Member: tRNA (guanine(46)-N(7))-methyltransferase (EC 2.1.1.33). Genes: trmB (MMAD_04880, A0A7I7XB73)
  guanosine(46) in tRNA + S-adenosyl-L-methionine = N(7)-methylguanosine(46) in tRNA + S-adenosyl-L-homocysteine [RHEA:42708]
